# Thyroid hormone synthesis - Phascolarctos cinereus (koala)
KEGG pathway pcw04918
Organism: Phascolarctos cinereus (koala) (Eukaryotes > Animals > Mammals > other Metatheria)
Projected from a reference pathway through KEGG orthologs, so not all of it need apply to this organism.
Class: Organismal Systems > Endocrine system

[Interactions and regulation (reference wiring, genes placed by orthology)]
Key: -> activation, -| inhibition, => induced expression, =| repressed expression, --- binding, -+- dissociation, ..> indirect effect, -/- lost interaction, ... state change.
TSHB/CGA -> TSHR
TSHR -> GNAS; GNAQ
GNAQ -> PLCB3 group (PLCB3, PLCB1, PLCB4, PLCB2)
PLCB3 group -> Diacylglycerol; D-myo-Inositol 1,4,5-trisphosphate
D-myo-Inositol 1,4,5-trisphosphate -> ITPR1/ITPR2/ITPR3
Diacylglycerol -> PRKCA/PRKCB/PRKCG
PRKCA/PRKCB/PRKCG -> PAX8; CREB1 group (CREB1, ATF2, ATF4, CREB3L3, CREB3, CREB3L4, CREB3L2, CREB3L1, CREB5, ATF6B)
CREB1 group => TG
PAX8 => TG
GNAS -> ADCY1 group (ADCY1, ADCY2, ADCY3, ADCY4, ADCY5, ADCY6, ADCY7, ADCY8, ADCY9)
ADCY1 group -> 3',5'-Cyclic AMP
3',5'-Cyclic AMP -> PRKACB/PRKACA/110199822 [PKA]
PRKACB/PRKACA/110199822 [PKA] -> PAX8; CREB1 group
ASGR1 --- TG
DUOXA2 -> DUOX1/110223721 [DUOX]
3-Iodo-L-tyrosine --- TG
3,5-Diiodo-L-tyrosine --- TG
Triiodothyronine --- TG
Thyroxine --- TG
LRP2 --- TG

[Genes]
GSR (110222989): glutathione reductase, mitochondrial [K00383; EC 1.8.1.7]
TPO (110193820): thyroid peroxidase [K00431; EC 1.11.1.8]
GPX3 (110192887): glutathione peroxidase 3 [K00432; EC 1.11.1.9]
GPX7 (110209352): glutathione peroxidase 7 [K00432; EC 1.11.1.9]
GPX8 (110215575): probable glutathione peroxidase 8 isoform X1 [K00432; EC 1.11.1.9]
GPX1 (110216904): LOW QUALITY PROTEIN: glutathione peroxidase 1 [K00432; EC 1.11.1.9]
GPX2 (110220604): glutathione peroxidase 2 [K00432; EC 1.11.1.9]
FXYD2 (110210628): sodium/potassium-transporting ATPase subunit gamma isoform X1 [K01538]
ATP1A2 (110203112): sodium/potassium-transporting ATPase subunit alpha-2 [K01539; EC 7.2.2.13]
110203115: sodium\/potassium-transporting ATPase subunit alpha-2-like isoform X1 [K01539; EC 7.2.2.13]
ATP1A1 (110219354): sodium/potassium-transporting ATPase subunit alpha-1 [K01539; EC 7.2.2.13]
ATP1A3 (110220180): LOW QUALITY PROTEIN: sodium/potassium-transporting ATPase subunit alpha-3 [K01539; EC 7.2.2.13]
ATP1B2 (110194460): sodium/potassium-transporting ATPase subunit beta-2 [K01540]
ATP1B3 (110197228): sodium/potassium-transporting ATPase subunit beta-3 [K01540]
ATP1B1 (110199765): sodium/potassium-transporting ATPase subunit beta-1 [K01540]
ATP1B4 (110200046): protein ATP1B4 [K01540]
PRKCA (110218307): protein kinase C alpha type [K02677; EC 2.7.11.13]
TSHR (110200916): LOW QUALITY PROTEIN: thyrotropin receptor [K04249]
110199822: cAMP-dependent protein kinase catalytic subunit alpha [K04345; EC 2.7.11.11]
PRKACB (110209926): cAMP-dependent protein kinase catalytic subunit beta [K04345; EC 2.7.11.11]
PRKACA (110214178): cAMP-dependent protein kinase catalytic subunit alpha isoform X1 [K04345; EC 2.7.11.11]
ATF4 (110205802): cyclic AMP-dependent transcription factor ATF-4 [K04374]
ATF2 (110211588): cyclic AMP-dependent transcription factor ATF-2 [K04450]
GNAS (110205152): guanine nucleotide-binding protein G(s) subunit alpha [K04632]
GNAQ (110214560): guanine nucleotide-binding protein G(q) subunit alpha [K04634]
ITPR1 (110195613): inositol 1,4,5-trisphosphate receptor type 1 isoform X1 [K04958]
ITPR2 (110193334): inositol 1,4,5-trisphosphate receptor type 2 [K04959]
ITPR3 (110217180): inositol 1,4,5-trisphosphate receptor type 3 [K04960]
TSHB (110216823): thyrotropin subunit beta [K05251]
PLCB3 (110195440): LOW QUALITY PROTEIN: 1-phosphatidylinositol 4,5-bisphosphate phosphodiesterase beta-3 [K05858; EC 3.1.4.11]
PLCB1 (110207938): 1-phosphatidylinositol 4,5-bisphosphate phosphodiesterase beta-1 isoform X1 [K05858; EC 3.1.4.11]
PLCB4 (110207974): 1-phosphatidylinositol 4,5-bisphosphate phosphodiesterase beta-4 isoform X1 [K05858; EC 3.1.4.11]
PLCB2 (110223673): 1-phosphatidylinositol 4,5-bisphosphate phosphodiesterase beta-2 isoform X1 [K05858; EC 3.1.4.11]
CREB1 (110223284): cyclic AMP-responsive element-binding protein 1 isoform X1 [K05870]
LRP2 (110211543): low-density lipoprotein receptor-related protein 2 isoform X1 [K06233]
ADCY1 (110197533): adenylate cyclase type 1 [K08041; EC 4.6.1.1]
ADCY2 (110220436): adenylate cyclase type 2 [K08042; EC 4.6.1.1]
ADCY3 (110206523): LOW QUALITY PROTEIN: adenylate cyclase type 3 [K08043; EC 4.6.1.1]
ADCY4 (110197384): adenylate cyclase type 4 isoform X1 [K08044; EC 4.6.1.1]
ADCY5 (110208122): LOW QUALITY PROTEIN: adenylate cyclase type 5 [K08045; EC 4.6.1.1]
ADCY6 (110201474): LOW QUALITY PROTEIN: adenylate cyclase type 6 [K08046; EC 4.6.1.1]
ADCY7 (110207473): adenylate cyclase type 7 isoform X1 [K08047; EC 4.6.1.1]
ADCY8 (110216073): LOW QUALITY PROTEIN: adenylate cyclase type 8 [K08048; EC 4.6.1.1]
ADCY9 (110214660): LOW QUALITY PROTEIN: adenylate cyclase type 9 [K08049; EC 4.6.1.1]
CANX (110216827): calnexin [K08054]
CGA (110200891): glycoprotein hormones alpha chain [K08522]
CREB5 (110213063): cyclic AMP-responsive element-binding protein 5 isoform X1 [K09047]
CREB3L3 (110197489): cyclic AMP-responsive element-binding protein 3-like protein 3 isoform X1 [K09048]
CREB3 (110201451): cyclic AMP-responsive element-binding protein 3 isoform X1 [K09048]
CREB3L4 (110211994): cyclic AMP-responsive element-binding protein 3-like protein 4 isoform X1 [K09048]
CREB3L2 (110216252): cyclic AMP-responsive element-binding protein 3-like protein 2 isoform X1 [K09048]
CREB3L1 (110224036): cyclic AMP-responsive element-binding protein 3-like protein 1 [K09048]
ATF6B (110199423): LOW QUALITY PROTEIN: cyclic AMP-dependent transcription factor ATF-6 beta [K09049]
PAX8 (110192497): paired box protein Pax-8 isoform X1 [K09293]
NKX2-1 (110211643): homeobox protein Nkx-2.1 [K09342]
FOXE3 (110209457): forkhead box protein E3 [K09398]
FOXE1 (110220557): forkhead box protein E1 [K09398]
HSP90B1 (110205661): endoplasmin [K09487]
HSPA5 (110194947): 78 kDa glucose-regulated protein [K09490; EC 5.6.1.10]
PDIA4 (110201673): protein disulfide-isomerase A4 [K09582; EC 5.3.4.1]
ASGR1 (110194473): LOW QUALITY PROTEIN: asialoglycoprotein receptor 1 [K10063]
TG (110216098): thyroglobulin [K10809]
DUOX1 (110223647): dual oxidase [K13411; EC 1.6.3.1, 1.11.1.-]
110223721: dual oxidase [K13411; EC 1.6.3.1, 1.11.1.-]
SLC5A5 (110223510): sodium/iodide cotransporter isoform X1 [K14385]
SLC26A4 (110207012): pendrin isoform X1 [K14702]
110204049: serum albumin-like [K16141]
110204051: serum albumin-like [K16141]
110209660: LOW QUALITY PROTEIN: serum albumin-like [K16141]
110209798: serum albumin-like [K16141]
110209799: LOW QUALITY PROTEIN: serum albumin-like [K16141]
IYD (110208654): iodotyrosine deiodinase [K17231; EC 1.21.1.1]
DUOXA2 (110223723): dual oxidase maturation factor 2 [K17232]
PRKCB (110214622): protein kinase C beta type isoform X1 [K19662; EC 2.7.11.13]
PRKCG (110220182): LOW QUALITY PROTEIN: protein kinase C gamma type [K19663; EC 2.7.11.13]
TTR (110212591): transthyretin [K20731]
110220792: thyroxine-binding globulin [K20734]
